A KEGG organism pathway
Organism: Lederbergia lenta (Prokaryotes > Bacteria > Bacilli > Lederbergia)
Genes are placed on KEGG's reference pathway by orthology. The organism may not use every step.

Genes
* pfkA (NCTC4824_01393): 6-phosphofructokinase 1 [K00850; EC 2.7.1.11]
* pnpA (NCTC4824_02620): polyribonucleotide nucleotidyltransferase [K00962; EC 2.7.7.8]
* eno (NCTC4824_03408): enolase 1/2/3 [K01689; EC 4.2.1.11]
* rho (NCTC4824_03894): transcription termination factor Rho [K03628]
* recQ_1 (NCTC4824_01881): ATP-dependent DNA helicase RecQ [K03654; EC 5.6.2.4]
* recQ_2 (NCTC4824_03954): ATP-dependent DNA helicase RecQ [K03654; EC 5.6.2.4]
* hfq (NCTC4824_02579): host factor-I protein [K03666]
* dnaK (NCTC4824_01644): molecular chaperone DnaK [K04043]
* groEL (NCTC4824_00781): chaperonin GroEL [K04077; EC 5.6.1.7]
* cshA_1 (NCTC4824_00734): ATP-dependent RNA helicase DeaD [K05592; EC 5.6.2.7]
* dbpA (NCTC4824_02352): ATP-dependent RNA helicase DeaD [K05592; EC 5.6.2.7]
* rnr (NCTC4824_03404): ribonuclease R [K12573; EC 3.1.13.1]
* rny (NCTC4824_02593): ribonucrease Y [K18682; EC 3.1.-.-]

This pathway is RNA degradation - Lederbergia lenta.
KEGG pathway blen03018
Class: Genetic Information Processing > Folding, sorting and degradation

The correct processing, quality control and turnover of cellular RNA molecules are critical to many aspects in the expression of genetic information. In eukaryotes, two major pathways of mRNA decay exist and both pathways are initiated by poly(A) shortening of the mRNA. In the 5' to 3' pathway, this is followed by decapping which then permits the 5' to 3' exonucleolytic degradation of transcripts. In the 3' to 5' pathway, the exosome, a large multisubunit complex, plays a key role. The exosome exists in archaeal cells, too. In bacteria, endoribonuclease E, a key enzyme involved in RNA decay and processing, organizes a protein complex called degradosome. RNase E or R interacts with the phosphate-dependent exoribonuclease polynucleotide phosphorylase, DEAD-box helicases, and additional factors in the RNA-degrading complex.
